Pathway: Chloroalkane and chloroalkene degradation - Candidatus Francisella endociliophora
KEGG pathway frf00625
Organism: Candidatus Francisella endociliophora (Prokaryotes > Bacteria > other Gammaproteobacteria > Francisella)
Projected from a reference pathway through KEGG orthologs, so not all of it need apply to this organism.
Only part of this genome's gene assignments is listed here.
Class: Metabolism > Xenobiotics biodegradation and metabolism

Reactions:
  trans-3-Chloro-2-propene-1-ol => trans-3-Chloroallyl aldehyde. trans-3-Chloro-2-propene-1-ol + NAD+ <=> trans-3-Chloroallyl aldehyde + NADH + H+ (R05233, EC 1.1.1.1). Catalysed by S-(hydroxymethyl)glutathione dehydrogenase / alcohol dehydrogenase: LO80_04500.
  cis-3-Chloro-2-propene-1-ol => cis-3-Chloroallyl aldehyde. cis-3-Chloro-2-propene-1-ol + NAD+ <=> cis-3-Chloroallyl aldehyde + NADH + H+ (R05234, EC 1.1.1.1). Catalysed by S-(hydroxymethyl)glutathione dehydrogenase / alcohol dehydrogenase: LO80_04500.
